Organism: Triticum aestivum
Source: MapMan bin assignment (PLAZA 5.0)

Genes assigned to this bin (13):
- LOC123084733 (uncharacterized LOC123084733)
- LOC123145082 (uncharacterized LOC123145082)
- LOC123057562 (general transcription factor IIE subunit 2-like)
- TraesCS3B03G0045900
- LOC123064337 (uncharacterized LOC123064337)
- TraesCS3B03G0039100
- LOC123137643 (uncharacterized LOC123137643)
- LOC123127984 (uncharacterized LOC123127984)
- TraesCS3A03G0055700
- LOC123093361 (uncharacterized LOC123093361)
- TraesCS3D03G0037400
- LOC123098635 (uncharacterized LOC123098635)
- LOC123073668 (general transcription factor IIE subunit 2)

MapMan bin: RNA biosynthesis > RNA polymerase II-dependent transcription > transcription initiation > TFIIe basal transcription factor heterodimer > subunit beta
Identifier: 15.3.3.3.2
Parent bin: RNA biosynthesis > RNA polymerase II-dependent transcription > transcription initiation > TFIIe basal transcription factor heterodimer
